Flagellar assembly - Acinetobacter haemolyticus
KEGG pathway ahl02040
Organism: Acinetobacter haemolyticus (Prokaryotes > Bacteria > other Gammaproteobacteria > Acinetobacter)
The steps and any description are KEGG's general ones. This genome's genes are matched to them by orthology.
Class: Cellular Processes > Cell motility

## Genes
* AHTJS_03950: RNA polymerase sigma factor RpoD [K03086]
* AHTJS_12940: RNA polymerase factor sigma-54 [K03092]
